Photosynthesis > photophosphorylation > chlororespiration > NADH dehydrogenase-like (NDH) complex > membrane subcomplex M > component NdhB
Daucus carota, MapMan bin assignment (PLAZA 5.0)

Identifier: 1.1.8.1.1.2
Parent bin: Photosynthesis > photophosphorylation > chlororespiration > NADH dehydrogenase-like (NDH) complex > membrane subcomplex M

Genes assigned to this bin (2):
- DCAR_032530
- DCAR_032546
